Protein biosynthesis > ribosome biogenesis > large ribosomal subunit (LSU) > LSU processome > pre-60S ribosomal subunit nuclear assembly > assembly factor (RPF1)
Helianthus annuus, MapMan bin assignment (PLAZA 5.0)

Identifier: 17.1.2.2.1.4
Parent bin: Protein biosynthesis > ribosome biogenesis > large ribosomal subunit (LSU) > LSU processome > pre-60S ribosomal subunit nuclear assembly

Genes assigned to this bin (1):
- HanXRQChr07g0187351
